Organism: Sulfurovum lithotrophicum. Proteins placed by automatic annotation (unreviewed entries).

Member: cytochrome-c oxidase (EC 7.1.1.9). Genes: YH65_10165 (A0A7U4M2M5)
  4 Fe(II)-[cytochrome c] + O2 + 8 H(+)(in) = 4 Fe(III)-[cytochrome c] + 2 H2O + 4 H(+)(out) [RHEA:11436]
Other members. Genes: YH65_10150 (A0A7U4RRM3)

Pathway: oxidative phosphorylation (energy metabolism) in Sulfurovum lithotrophicum.
